Alanine and aspartate metabolism in Photobacterium phosphoreum
Subsystem of Photobacterium_phosphoreum_S17_bc13_testmultiplegenomes (TheMEMOLab/SalmonMicrobialGenomeAtlas_SMGA), a genome-scale metabolic model of Photobacterium phosphoreum. It holds 11 reactions and 15 genes.

1. Alanine glyoxylate aminotransferase (irreversible), EC 2.6.1.44
   L-alanine + glyoxylate -> Glycine + Pyruvate  (cytosol)
   Genes: Photobacterium_phosphoreum_S17_bc13__testmultiplegenomes.RAST.CDS.1738 or Photobacterium_phosphoreum_S17_bc13__testmultiplegenomes.RAST.CDS.1739

2. Alanine dehydrogenase (EC 1.4.1.1)
   L-alanine + H2O + NAD+ <-> H+ + NADH + Ammonium + Pyruvate  (cytosol)
   Genes: Photobacterium_phosphoreum_S17_bc13__testmultiplegenomes.RAST.CDS.2848 or Photobacterium_phosphoreum_S17_bc13__testmultiplegenomes.RAST.CDS.2849

3. Alanine Racemase, EC 5.1.1.1
   L-alanine <-> D-alanine  (cytosol)
   Genes: Photobacterium_phosphoreum_S17_bc13__testmultiplegenomes.RAST.CDS.2263

4. D-alanine--D-alanine ligase (EC 6.3.2.4)
   2 D-alanine + ATP -> ADP + D-Alanyl-D-alanine + H+ + phosphate  (cytosol)
   Genes: Photobacterium_phosphoreum_S17_bc13__testmultiplegenomes.RAST.CDS.3890

5. N-Acetyl-L-Aspartate Amidohydrolase, EC 3.5.1.14, 3.5.1.15
   N-acetyl-L-aspartate(2-) + H2O -> Acetate + L-aspartate  (cytosol)
   Genes: Photobacterium_phosphoreum_S17_bc13__testmultiplegenomes.RAST.CDS.4176

6. Argininosuccinate Synthase, EC 6.3.4.5
   L-aspartate + ATP + L-citrulline -> AMP + N(omega)-(L-Arginino)succinate + H+ + Diphosphate  (cytosol)
   Genes: Photobacterium_phosphoreum_S17_bc13__testmultiplegenomes.RAST.CDS.1817

7. Argininosuccinate Lyase, EC 4.3.2.1
   N(omega)-(L-Arginino)succinate <-> L-arginine + Fumarate  (cytosol)
   Genes: Photobacterium_phosphoreum_S17_bc13__testmultiplegenomes.RAST.CDS.1816

8. Asparagine Synthase (Glutamine-Hydrolysing), EC 6.3.5.4
   L-aspartate + ATP + L-glutamine + H2O -> AMP + L-asparagine + L-glutamate + H+ + Diphosphate  (cytosol)
   Genes: Photobacterium_phosphoreum_S17_bc13__testmultiplegenomes.RAST.CDS.2897

9. L-Asparagine Amidohydrolase / Cyanoamino Acid Metabolism / Nitrogen Metabolism Ec:3.5.1.1 Ec:3.5.1.38
   L-asparagine + H2O -> L-aspartate + Ammonium  (cytosol)
   Genes: Photobacterium_phosphoreum_S17_bc13__testmultiplegenomes.RAST.CDS.1169 or Photobacterium_phosphoreum_S17_bc13__testmultiplegenomes.RAST.CDS.4195

10. L-aspartase, EC 4.3.1.1
   L-aspartate -> Fumarate + Ammonium  (cytosol)
   Genes: Photobacterium_phosphoreum_S17_bc13__testmultiplegenomes.RAST.CDS.2218

11. Aspartate Transaminase, EC 2.6.1.1
   2-Oxoglutarate + L-aspartate <-> L-glutamate + Oxaloacetate  (cytosol)
   Genes: Photobacterium_phosphoreum_S17_bc13__testmultiplegenomes.RAST.CDS.4107 or Photobacterium_phosphoreum_S17_bc13__testmultiplegenomes.RAST.CDS.102

Genes: Photobacterium_phosphoreum_S17_bc13__testmultiplegenomes.RAST.CDS.1738, Photobacterium_phosphoreum_S17_bc13__testmultiplegenomes.RAST.CDS.1739, Photobacterium_phosphoreum_S17_bc13__testmultiplegenomes.RAST.CDS.3890, Photobacterium_phosphoreum_S17_bc13__testmultiplegenomes.RAST.CDS.2848, Photobacterium_phosphoreum_S17_bc13__testmultiplegenomes.RAST.CDS.2849, Photobacterium_phosphoreum_S17_bc13__testmultiplegenomes.RAST.CDS.2263, Photobacterium_phosphoreum_S17_bc13__testmultiplegenomes.RAST.CDS.1816, Photobacterium_phosphoreum_S17_bc13__testmultiplegenomes.RAST.CDS.1817, Photobacterium_phosphoreum_S17_bc13__testmultiplegenomes.RAST.CDS.2897, Photobacterium_phosphoreum_S17_bc13__testmultiplegenomes.RAST.CDS.2218, Photobacterium_phosphoreum_S17_bc13__testmultiplegenomes.RAST.CDS.4107, Photobacterium_phosphoreum_S17_bc13__testmultiplegenomes.RAST.CDS.102, Photobacterium_phosphoreum_S17_bc13__testmultiplegenomes.RAST.CDS.4176, Photobacterium_phosphoreum_S17_bc13__testmultiplegenomes.RAST.CDS.1169, Photobacterium_phosphoreum_S17_bc13__testmultiplegenomes.RAST.CDS.4195